Pathway: Purine metabolism - Kosakonia oryzae
KEGG pathway kor00230
Organism: Kosakonia oryzae (Prokaryotes > Bacteria > Enterobacteria > Kosakonia)
Projected from a reference pathway through KEGG orthologs, so not all of it need apply to this organism.
Class: Metabolism > Nucleotide metabolism

## De novo purine biosynthesis, PRPP + glutamine => IMP (module M00048, complete in this genome)
Step 1: 5-Phospho-alpha-D-ribose 1-diphosphate + L-Glutamine => 5-Phosphoribosylamine. 5-Phosphoribosylamine + Diphosphate + L-Glutamate <=> L-Glutamine + 5-Phospho-alpha-D-ribose 1-diphosphate + H2O (R01072, EC 2.4.2.14). Catalysed by amidophosphoribosyltransferase: purF (AWR26_07935).
Step 2: 5-Phosphoribosylamine => 5'-Phosphoribosylglycinamide. ATP + 5-Phosphoribosylamine + Glycine <=> ADP + Orthophosphate + 5'-Phosphoribosylglycinamide (R04144, EC 6.3.4.13). Catalysed by phosphoribosylamine---glycine ligase: purD (AWR26_25300).
Step 3: 5'-Phosphoribosylglycinamide => 5'-Phosphoribosyl-N-formylglycinamide. 10-Formyltetrahydrofolate + 5'-Phosphoribosylglycinamide <=> Tetrahydrofolate + 5'-Phosphoribosyl-N-formylglycinamide (R04325, EC 2.1.2.2). Catalysed by phosphoribosylglycinamide formyltransferase 1: purN (AWR26_06930). Alternatively: Formate + ATP + 5'-Phosphoribosylglycinamide <=> ADP + Orthophosphate + 5'-Phosphoribosyl-N-formylglycinamide (R06974, EC 6.3.1.21). Catalysed by phosphoribosylglycinamide formyltransferase 2: purT (AWR26_10375).
Step 4: 5'-Phosphoribosyl-N-formylglycinamide => 2-(Formamido)-N1-(5'-phosphoribosyl)acetamidine. ATP + 5'-Phosphoribosyl-N-formylglycinamide + L-Glutamine + H2O <=> ADP + Orthophosphate + 2-(Formamido)-N1-(5'-phosphoribosyl)acetamidine + L-Glutamate (R04463, EC 6.3.5.3). Catalysed by phosphoribosylformylglycinamidine synthase: purL (AWR26_06640).
Step 5: 2-(Formamido)-N1-(5'-phosphoribosyl)acetamidine => Aminoimidazole ribotide. ATP + 2-(Formamido)-N1-(5'-phosphoribosyl)acetamidine <=> ADP + Orthophosphate + Aminoimidazole ribotide (R04208, EC 6.3.3.1). Catalysed by phosphoribosylformylglycinamidine cyclo-ligase: purM (AWR26_06935).
Step 6: Aminoimidazole ribotide => 5-Carboxyamino-1-(5-phospho-D-ribosyl)imidazole. ATP + Aminoimidazole ribotide + HCO3- <=> ADP + Orthophosphate + 5-Carboxyamino-1-(5-phospho-D-ribosyl)imidazole (R07404, EC 6.3.4.18). Catalysed by 5-(carboxyamino)imidazole ribonucleotide synthase: purK (AWR26_18870).
Step 7: 5-Carboxyamino-1-(5-phospho-D-ribosyl)imidazole <=> 1-(5-Phospho-D-ribosyl)-5-amino-4-imidazolecarboxylate (R07405, EC 5.4.99.18). Catalysed by 5-(carboxyamino)imidazole ribonucleotide mutase: purE (AWR26_18865).
Step 8: 1-(5-Phospho-D-ribosyl)-5-amino-4-imidazolecarboxylate <=> 1-(5'-Phosphoribosyl)-5-amino-4-(N-succinocarboxamide)-imidazole. ATP + 1-(5-Phospho-D-ribosyl)-5-amino-4-imidazolecarboxylate + L-Aspartate <=> ADP + Orthophosphate + 1-(5'-Phosphoribosyl)-5-amino-4-(N-succinocarboxamide)-imidazole (R04591, EC 6.3.2.6). Catalysed by phosphoribosylaminoimidazole-succinocarboxamide synthase: purC (AWR26_07050).
Step 9: 1-(5'-Phosphoribosyl)-5-amino-4-(N-succinocarboxamide)-imidazole <=> 1-(5'-Phosphoribosyl)-5-amino-4-imidazolecarboxamide. 1-(5'-Phosphoribosyl)-5-amino-4-(N-succinocarboxamide)-imidazole <=> Fumarate + 1-(5'-Phosphoribosyl)-5-amino-4-imidazolecarboxamide (R04559, EC 4.3.2.2). Catalysed by adenylosuccinate lyase: purB (AWR26_15260).
Step 10: 1-(5'-Phosphoribosyl)-5-amino-4-imidazolecarboxamide => 1-(5'-Phosphoribosyl)-5-formamido-4-imidazolecarboxamide. 10-Formyltetrahydrofolate + 1-(5'-Phosphoribosyl)-5-amino-4-imidazolecarboxamide <=> Tetrahydrofolate + 1-(5'-Phosphoribosyl)-5-formamido-4-imidazolecarboxamide (R04560, EC 2.1.2.3). Catalysed by phosphoribosylaminoimidazolecarboxamide formyltransferase / IMP cyclohydrolase: purH (AWR26_25295).
Step 11: 1-(5'-Phosphoribosyl)-5-formamido-4-imidazolecarboxamide <=> IMP. IMP + H2O <=> 1-(5'-Phosphoribosyl)-5-formamido-4-imidazolecarboxamide (R01127, EC 3.5.4.10). Catalysed by phosphoribosylaminoimidazolecarboxamide formyltransferase / IMP cyclohydrolase: purH.

## Guanine ribonucleotide biosynthesis, IMP => GDP,GTP (module M00050, complete in this genome)
Step 1: IMP => Xanthosine 5'-phosphate. IMP + NAD+ + H2O <=> Xanthosine 5'-phosphate + NADH + H+ (R01130, EC 1.1.1.205). Catalysed by IMP dehydrogenase: guaB (AWR26_06860).
Step 2: Xanthosine 5'-phosphate => GMP. ATP + Xanthosine 5'-phosphate + Ammonia <=> AMP + Diphosphate + GMP (R01230, EC 6.3.5.2). Catalysed by GMP synthase (glutamine-hydrolysing): AWR26_02910, guaA (AWR26_06865), AWR26_10955. Alternatively: ATP + Xanthosine 5'-phosphate + L-Glutamine + H2O <=> AMP + Diphosphate + GMP + L-Glutamate (R01231, EC 6.3.5.2). Catalysed by GMP synthase (glutamine-hydrolysing): AWR26_02910, guaA, AWR26_10955.
Step 3: GMP <=> GDP. ATP + GMP <=> ADP + GDP (R00332, EC 2.7.4.8). Catalysed by guanylate kinase: gmk (AWR26_00435).
Step 4: GDP <=> GTP. ATP + GDP <=> ADP + GTP (R00330, EC 2.7.4.6). Catalysed by nucleoside-diphosphate kinase: ndk (AWR26_06795).

## Adenine ribonucleotide biosynthesis, IMP => ADP,ATP (module M00049, complete in this genome)
Step 1: IMP => N6-(1,2-Dicarboxyethyl)-AMP. GTP + IMP + L-Aspartate <=> GDP + Orthophosphate + N6-(1,2-Dicarboxyethyl)-AMP (R01135, EC 6.3.4.4). Catalysed by adenylosuccinate synthase: purA (AWR26_22875).
Step 2: N6-(1,2-Dicarboxyethyl)-AMP => AMP. N6-(1,2-Dicarboxyethyl)-AMP <=> Fumarate + AMP (R01083, EC 4.3.2.2). Catalysed by adenylosuccinate lyase: purB.
Step 3: AMP <=> ADP. ATP + AMP <=> 2 ADP (R00127, EC 2.7.4.3). Catalysed by adenylate kinase: adk (AWR26_18985).
Step 4: ADP <=> ATP. ATP + NDP <=> ADP + Nucleoside triphosphate (R00331, EC 2.7.4.6). Catalysed by nucleoside-diphosphate kinase: ndk.

## Deoxyribonucleotide biosynthesis, ADP/GDP/CDP/UDP => dATP/dGTP/dCTP/dUTP (module M00053, complete in this genome)
Step 1: ADP => dADP. dADP + Thioredoxin disulfide + H2O <=> Thioredoxin + ADP (R02017, EC 1.17.4.1). Catalysed by ribonucleoside-diphosphate reductase alpha chain: nrdE (AWR26_05670), nrdA (AWR26_08240); ribonucleoside-diphosphate reductase beta chain: nrdF (AWR26_05665), nrdB (AWR26_08235).
Step 2: dADP <=> dATP. ATP + dADP <=> ADP + dATP (R01137, EC 2.7.4.6). Catalysed by nucleoside-diphosphate kinase: ndk.
Step 3: New starting compound: GDP => dGDP. dGDP + Thioredoxin disulfide + H2O <=> GDP + Thioredoxin (R02019, EC 1.17.4.1). Catalysed by ribonucleoside-diphosphate reductase alpha chain: nrdE, nrdA; ribonucleoside-diphosphate reductase beta chain: nrdF, nrdB.
Step 4: dGDP <=> dGTP. ATP + dGDP <=> ADP + dGTP (R01857, EC 2.7.4.6). Catalysed by nucleoside-diphosphate kinase: ndk.
Step 5: New starting compound: CDP => dCDP. dCDP + Thioredoxin disulfide + H2O <=> Thioredoxin + CDP (R02024, EC 1.17.4.1). Catalysed by ribonucleoside-diphosphate reductase alpha chain: nrdE, nrdA; ribonucleoside-diphosphate reductase beta chain: nrdF, nrdB.
Step 6: dCDP => dCTP. ATP + dCDP <=> ADP + dCTP (R02326, EC 2.7.4.6). Catalysed by nucleoside-diphosphate kinase: ndk.
Step 7: New starting compound: UDP => dUDP. dUDP + Thioredoxin disulfide + H2O <=> Thioredoxin + UDP (R02018, EC 1.17.4.1). Catalysed by ribonucleoside-diphosphate reductase alpha chain: nrdE, nrdA; ribonucleoside-diphosphate reductase beta chain: nrdF, nrdB.
Step 8: dUDP => dUTP. ATP + dUDP <=> ADP + dUTP (R02331, EC 2.7.4.6). Catalysed by nucleoside-diphosphate kinase: ndk.

## Purine degradation, xanthine => urea (module M00546, partly present)
Step 1: Xanthine => Urate. Reaction R02103 or R02107. No gene is listed for this step.
Step 2: Urate => 5-Hydroxyisourate. Urate + NADH + H+ + Oxygen <=> 5-Hydroxyisourate + NAD+ + H2O (R09514, EC 1.14.13.113). Catalysed by FAD-dependent urate hydroxylase: hpxO (AWR26_16100).
Step 3: 5-Hydroxyisourate => 5-Hydroxy-2-oxo-4-ureido-2,5-dihydro-1H-imidazole-5-carboxylate. 5-Hydroxyisourate + H2O <=> 5-Hydroxy-2-oxo-4-ureido-2,5-dihydro-1H-imidazole-5-carboxylate (R06601, EC 3.5.2.17). Catalysed by 5-hydroxyisourate hydrolase: uraH (AWR26_16085).
Step 4: 5-Hydroxy-2-oxo-4-ureido-2,5-dihydro-1H-imidazole-5-carboxylate => (S)-Allantoin. 5-Hydroxy-2-oxo-4-ureido-2,5-dihydro-1H-imidazole-5-carboxylate <=> (S)-Allantoin + CO2 (R06604, EC 4.1.1.97). Catalysed by 2-oxo-4-hydroxy-4-carboxy-5-ureidoimidazoline decarboxylase: uraD (AWR26_16090).
Step 5: (S)-Allantoin <=> Allantoate. (S)-Allantoin + H2O <=> Allantoate (R02425, EC 3.5.2.5). Catalysed by allantoinase: puuE (AWR26_16060).
Step 6: Allantoate <=> Urea. Reaction R02422. No gene is listed for this step.

## Adenine ribonucleotide degradation, AMP => Urate (module M00958, partly present)
Step 1: AMP => IMP. Reaction R00181. No gene is listed for this step.
Step 2: IMP => Inosine. IMP + H2O <=> Inosine + Orthophosphate (R01126, EC 3.1.3.5, 3.1.3.-). Catalysed by 5'-nucleotidase: AWR26_17745; 5'/3'-nucleotidase: surE (AWR26_04780), surE (AWR26_08540); 5'-nucleotidase / UDP-sugar diphosphatase: AWR26_18960; GMP/IMP 5'-nucleotidase: yrfG (AWR26_01765).
Step 3: From the substrate of step 1: AMP => Adenosine. AMP + H2O <=> Adenosine + Orthophosphate (R00183, EC 3.1.3.5). Catalysed by 5'-nucleotidase: AWR26_17745; 5'/3'-nucleotidase: surE; 5'-nucleotidase / UDP-sugar diphosphatase: AWR26_18960.
Step 4: Adenosine => Inosine. Adenosine + H2O <=> Inosine + Ammonia (R01560, EC 3.5.4.4). Catalysed by adenosine deaminase: add (AWR26_13975); purine-nucleoside/S-methyl-5'-thioadenosine phosphorylase / adenosine deaminase: pgeF (AWR26_06470).
Step 5: Inosine <=> Hypoxanthine. Inosine + Orthophosphate <=> Hypoxanthine + alpha-D-Ribose 1-phosphate (R01863, EC 2.4.2.1). Catalysed by purine-nucleoside phosphorylase: deoD (AWR26_21465); purine-nucleoside/S-methyl-5'-thioadenosine phosphorylase / adenosine deaminase: pgeF; purine/pyrimidine-nucleoside phosphorylase: ppnP (AWR26_19590).
Step 6: Hypoxanthine => Xanthine. Reaction R01768 or R01769. No gene is listed for this step.
Step 7: Xanthine => Urate. Reaction R02103 or R02107. No gene is listed for this step.

## Guanine ribonucleotide degradation, GMP => Urate (module M00959, partly present)
Step 1: GMP => Guanosine. GMP + H2O <=> Guanosine + Orthophosphate (R01227, EC 3.1.3.5, 3.1.3.-). Catalysed by 5'-nucleotidase: AWR26_17745; 5'/3'-nucleotidase: surE; 5'-nucleotidase / UDP-sugar diphosphatase: AWR26_18960; GMP/IMP 5'-nucleotidase: yrfG.
Step 2: Guanosine <=> Guanine. Guanosine + Orthophosphate <=> Guanine + alpha-D-Ribose 1-phosphate (R02147, EC 2.4.2.1). Catalysed by purine-nucleoside phosphorylase: deoD; purine-nucleoside/S-methyl-5'-thioadenosine phosphorylase / adenosine deaminase: pgeF; purine/pyrimidine-nucleoside phosphorylase: ppnP.
Step 3: Guanine => Xanthine. Guanine + H2O <=> Xanthine + Ammonia (R01676, EC 3.5.4.3). Catalysed by guanine deaminase: guaD (AWR26_16080).
Step 4: Xanthine => Urate. Reaction R02103 or R02107. No gene is listed for this step.

## Further reactions
  D-Ribose 5-phosphate => 5-Phospho-alpha-D-ribose 1-diphosphate. ATP + D-Ribose 5-phosphate <=> AMP + 5-Phospho-alpha-D-ribose 1-diphosphate (R01049, EC 2.7.6.1). Catalysed by ribose-phosphate pyrophosphokinase: prs (AWR26_11525).
  1-(5'-Phosphoribosyl)-5-amino-4-imidazolecarboxamide <=> 5-Amino-4-imidazolecarboxyamide. 1-(5'-Phosphoribosyl)-5-amino-4-imidazolecarboxamide + Diphosphate <=> 5-Amino-4-imidazolecarboxyamide + 5-Phospho-alpha-D-ribose 1-diphosphate (R04378, EC 2.4.2.7). Catalysed by adenine phosphoribosyltransferase: apt (AWR26_19010).
  AMP => Adenine. AMP + H2O <=> Adenine + D-Ribose 5-phosphate (R00182, EC 3.2.2.4). Catalysed by AMP nucleosidase: AWR26_09450; pyrimidine/purine-5'-nucleotide nucleosidase: AWR26_20405.
  Hypoxanthine => IMP. IMP + Diphosphate <=> Hypoxanthine + 5-Phospho-alpha-D-ribose 1-diphosphate (R01132, EC 2.4.2.8). Catalysed by hypoxanthine phosphoribosyltransferase: hpt (AWR26_20845).
  Adenine <=> Deoxyadenosine. Deoxyadenosine + Orthophosphate <=> Adenine + 2-Deoxy-D-ribose 1-phosphate (R02557, EC 2.4.2.1). Catalysed by purine-nucleoside phosphorylase: deoD.
  dAMP <=> dADP. ATP + dAMP <=> ADP + dADP (R01547, EC 2.7.4.3). Catalysed by adenylate kinase: adk.
  dAMP <=> Deoxyadenosine. dAMP + H2O <=> Deoxyadenosine + Orthophosphate (R02088, EC 3.1.3.5, 3.1.3.89). Catalysed by 5'-nucleotidase: AWR26_17745; 5'/3'-nucleotidase: surE; 5'-deoxynucleotidase: yfbR (AWR26_08060); 5'-nucleotidase / UDP-sugar diphosphatase: AWR26_18960.
  Deoxyadenosine => Deoxyinosine. Deoxyadenosine + H2O <=> Deoxyinosine + Ammonia (R02556, EC 3.5.4.4). Catalysed by adenosine deaminase: add.
  Deoxyinosine <=> Hypoxanthine. Deoxyinosine + Orthophosphate <=> Hypoxanthine + 2-Deoxy-D-ribose 1-phosphate (R02748, EC 2.4.2.1). Catalysed by purine-nucleoside phosphorylase: deoD.
  AMP <=> Adenine. AMP + Diphosphate <=> Adenine + 5-Phospho-alpha-D-ribose 1-diphosphate (R00190, EC 2.4.2.7). Catalysed by adenine phosphoribosyltransferase: apt.
  Inosine <=> IMP. ATP + Inosine <=> ADP + IMP (R01131, EC 2.7.1.73). Catalysed by inosine kinase: AWR26_18975.
  Adenosine <=> Adenine. Adenosine + Orthophosphate <=> Adenine + alpha-D-Ribose 1-phosphate (R01561, EC 2.4.2.1). Catalysed by purine-nucleoside phosphorylase: deoD; purine-nucleoside/S-methyl-5'-thioadenosine phosphorylase / adenosine deaminase: pgeF; purine/pyrimidine-nucleoside phosphorylase: ppnP.
  Xanthine => Xanthosine 5'-phosphate. Xanthosine 5'-phosphate + Diphosphate <=> Xanthine + 5-Phospho-alpha-D-ribose 1-diphosphate (R02142, EC 2.4.2.22, 2.4.2.8). Catalysed by hypoxanthine phosphoribosyltransferase: hpt; xanthine phosphoribosyltransferase: gpt (AWR26_20215).
  Xanthosine 5'-phosphate => Xanthosine. Xanthosine 5'-phosphate + H2O <=> Xanthosine + Orthophosphate (R02719, EC 3.1.3.5). Catalysed by 5'-nucleotidase: AWR26_17745; 5'/3'-nucleotidase: surE; 5'-nucleotidase / UDP-sugar diphosphatase: AWR26_18960.
  Xanthosine <=> Xanthine. Xanthosine + Orthophosphate <=> Xanthine + alpha-D-Ribose 1-phosphate (R02297, EC 2.4.2.1). Catalysed by purine-nucleoside phosphorylase: deoD; purine/pyrimidine-nucleoside phosphorylase: ppnP.
  (S)-Allantoin <=> (R)(-)-Allantoin (R03925, EC 5.1.99.3). Catalysed by allantoin racemase: hpxA (AWR26_16065).
  Allantoate => (S)-Ureidoglycine. Allantoate + H2O <=> (S)-Ureidoglycine + Ammonia + CO2 (R02423, EC 3.5.3.9). Catalysed by allantoate deiminase: hpxK (AWR26_15995).
  Oxalureate => Oxamate + Carbamoyl phosphate. Carbamoyl phosphate + Oxamate <=> Orthophosphate + Oxalureate (R02937, EC 2.1.3.5). Catalysed by oxamate carbamoyltransferase: AWR26_16040.
  Carbamoyl phosphate => HCO3- + Ammonia. ATP + Ammonia + HCO3- <=> ADP + Carbamoyl phosphate + H2O (R00150, EC 2.7.2.2). Catalysed by carbamate kinase: arcC (AWR26_22420).
  Oxamate => Oxalate + Ammonia. Oxamate + H2O <=> Oxalate + Ammonia (R11617, EC 3.5.1.126). Catalysed by oxamate amidohydrolase: hpxW (AWR26_16030).
  (S)-Ureidoglycine => Glycine + Oxalureate. (S)-Ureidoglycine + Glyoxylate <=> Glycine + Oxalureate (R10908, EC 2.6.1.112). Catalysed by (S)-ureidoglycine---glyoxylate transaminase: AWR26_16000.
  P1,P4-Bis(5'-adenosyl)tetraphosphate => ADP. P1,P4-Bis(5'-adenosyl)tetraphosphate + H2O <=> 2 ADP (R00125, EC 3.6.1.41). Catalysed by bis(5'-nucleosyl)-tetraphosphatase (symmetrical): apaH (AWR26_21210).
  ATP => AMP. ATP + H2O <=> AMP + Diphosphate (R00087, EC 3.6.1.9). Catalysed by nucleoside triphosphate diphosphatase: mazG (AWR26_20340).
  ATP => 3',5'-Cyclic AMP. ATP <=> 3',5'-Cyclic AMP + Diphosphate (R00089, EC 4.6.1.1). Catalysed by adenylate cyclase, class 1: cyaA (AWR26_24160).
  3',5'-Cyclic AMP => AMP. 3',5'-Cyclic AMP + H2O <=> AMP (R00191, EC 3.1.4.53). Catalysed by 3',5'-cyclic-AMP phosphodiesterase: cpdA (AWR26_03265), AWR26_13235, AWR26_21895.
  ATP => dATP. ATP + Formate <=> dATP + CO2 + H2O (R11634, EC 1.1.98.6). Catalysed by ribonucleoside-triphosphate reductase (formate): nrdD (AWR26_22475).
  GMP => IMP. IMP + Ammonia + NADP+ <=> GMP + NADPH + H+ (R01134, EC 1.7.1.7). Catalysed by GMP reductase: AWR26_20960.
  GMP <=> Guanosine. ATP + Guanosine <=> ADP + GMP (R01228, EC 2.7.1.73). Catalysed by inosine kinase: AWR26_18975.
  Guanine => GMP. GMP + Diphosphate <=> Guanine + 5-Phospho-alpha-D-ribose 1-diphosphate (R01229, EC 2.4.2.22, 2.4.2.8). Catalysed by hypoxanthine phosphoribosyltransferase: hpt; xanthine phosphoribosyltransferase: gpt.
  dGTP => dGMP. dGTP + H2O <=> dGMP + Diphosphate (R01855, EC 3.6.1.-). Catalysed by XTP/dITP diphosphohydrolase: AWR26_03920.
  dGMP <=> Deoxyguanosine. dGMP + H2O <=> Deoxyguanosine + Orthophosphate (R01968, EC 3.1.3.5, 3.1.3.89). Catalysed by 5'-nucleotidase: AWR26_17745; 5'/3'-nucleotidase: surE; 5'-deoxynucleotidase: yfbR; 5'-nucleotidase / UDP-sugar diphosphatase: AWR26_18960.
  dGMP <=> dGDP. ATP + dGMP <=> ADP + dGDP (R02090, EC 2.7.4.8). Catalysed by guanylate kinase: gmk.
  N6-Succino-2-amino-2'-deoxyadenylate => dZMP. N6-Succino-2-amino-2'-deoxyadenylate <=> dZMP + Fumarate (R12851, EC 4.3.2.2). Catalysed by adenylosuccinate lyase: purB.
  dZMP => dZDP. dZMP + ATP <=> dZDP + ADP (R12852, EC 2.7.4.8). Catalysed by guanylate kinase: gmk.
  dZDP => dZTP. dZDP + ATP <=> dZTP + ADP (R12853, EC 2.7.4.6). Catalysed by nucleoside-diphosphate kinase: ndk.
  Deoxyguanosine <=> Guanine. Deoxyguanosine + Orthophosphate <=> Guanine + 2-Deoxy-D-ribose 1-phosphate (R01969, EC 2.4.2.1). Catalysed by purine-nucleoside phosphorylase: deoD.
  dGTP => Deoxyguanosine. dGTP + H2O <=> Deoxyguanosine + Triphosphate (R01856, EC 3.1.5.1). Catalysed by dGTPase: dgt (AWR26_20710).
  GTP => GMP. GTP + H2O <=> GMP + Diphosphate (R00426, EC 3.6.1.9). Catalysed by nucleoside triphosphate diphosphatase: mazG.
  GTP => Guanosine 3'-diphosphate 5'-triphosphate. ATP + GTP <=> AMP + Guanosine 3'-diphosphate 5'-triphosphate (R00429, EC 2.7.6.5). Catalysed by GTP pyrophosphokinase: relA (AWR26_20345); GTP diphosphokinase / guanosine-3',5'-bis(diphosphate) 3'-diphosphatase: spoT (AWR26_00425).
  Guanosine 3'-diphosphate 5'-triphosphate <=> Guanosine 3',5'-bis(diphosphate). Guanosine 3'-diphosphate 5'-triphosphate + H2O <=> Guanosine 3',5'-bis(diphosphate) + Orthophosphate (R03409, EC 3.6.1.11, 3.6.1.40). Catalysed by exopolyphosphatase / guanosine-5'-triphosphate,3'-diphosphate pyrophosphatase: ppx (AWR26_06920), gppA (AWR26_24275).
  Guanosine 3',5'-bis(diphosphate) <=> GDP. Guanosine 3',5'-bis(diphosphate) + H2O <=> GDP + Diphosphate (R00336, EC 3.1.7.2). Catalysed by GTP diphosphokinase / guanosine-3',5'-bis(diphosphate) 3'-diphosphatase: spoT.
  GTP => 3',5'-Cyclic GMP. GTP <=> 3',5'-Cyclic GMP + Diphosphate (R00434, EC 4.6.1.1). Catalysed by adenylate cyclase, class 1: cyaA.
  GTP => dGTP. GTP + Formate <=> dGTP + CO2 + H2O (R11633, EC 1.1.98.6). Catalysed by ribonucleoside-triphosphate reductase (formate): nrdD.
  ITP => IDP. ITP + H2O <=> IDP + Orthophosphate (R00719, EC 3.6.1.73). Catalysed by inosine/xanthosine triphosphatase: yjjX (AWR26_21415).
  IDP <=> ITP. ATP + IDP <=> ADP + ITP (R00722, EC 2.7.4.6). Catalysed by nucleoside-diphosphate kinase: ndk.
  ITP => IMP. ITP + H2O <=> IMP + Diphosphate (R00720, EC 3.6.1.66). Catalysed by XTP/dITP diphosphohydrolase: AWR26_03920; nucleoside triphosphate diphosphatase: mazG.
  ADP-ribose => D-Ribose 5-phosphate. ADP-ribose + H2O <=> AMP + D-Ribose 5-phosphate (R01054, EC 3.6.1.13, 3.6.1.-). Catalysed by ADP-ribose diphosphatase: nudF (AWR26_03255); ADP compounds hydrolase: nudE (AWR26_01775).
  alpha-D-Ribose 1-phosphate <=> D-Ribose 5-phosphate (R01057, EC 5.4.2.2, 5.4.2.7). Catalysed by phosphoglucomutase: pgm (AWR26_17680); phosphopentomutase: deoB (AWR26_21470).
  XTP => Xanthosine 5'-phosphate. XTP + H2O <=> Xanthosine 5'-phosphate + Diphosphate (R02720, EC 3.6.1.66). Catalysed by XTP/dITP diphosphohydrolase: AWR26_03920.
  dIDP <=> dITP. ATP + dIDP <=> ADP + dITP (R03530, EC 2.7.4.6). Catalysed by nucleoside-diphosphate kinase: ndk.
  dITP => 2'-Deoxyinosine 5'-phosphate. dITP + H2O <=> 2'-Deoxyinosine 5'-phosphate + Diphosphate (R03531, EC 3.6.1.66). Catalysed by XTP/dITP diphosphohydrolase: AWR26_03920.
  2',3'-Cyclic AMP => 3'-AMP. 2',3'-Cyclic AMP + H2O <=> 3'-AMP (R03537, EC 3.1.4.16). Catalysed by 2',3'-cyclic-nucleotide 2'-phosphodiesterase / 3'-nucleotidase: AWR26_22695.
  3'-AMP => Adenosine. 3'-AMP + H2O <=> Adenosine + Orthophosphate (R01562, EC 3.1.3.6). Catalysed by 2',3'-cyclic-nucleotide 2'-phosphodiesterase / 3'-nucleotidase: AWR26_22695; 5'/3'-nucleotidase: surE.
  2',3'-Cyclic GMP => Guanosine 3'-phosphate. 2',3'-Cyclic GMP + H2O <=> Guanosine 3'-phosphate (R05135, EC 3.1.4.16). Catalysed by 2',3'-cyclic-nucleotide 2'-phosphodiesterase / 3'-nucleotidase: AWR26_22695.
  Guanosine 3'-phosphate => Guanosine. Guanosine 3'-phosphate + H2O <=> Guanosine + Orthophosphate (R02148, EC 3.1.3.6). Catalysed by 2',3'-cyclic-nucleotide 2'-phosphodiesterase / 3'-nucleotidase: AWR26_22695; 5'/3'-nucleotidase: surE.
  Sulfate => Adenylyl sulfate. ATP + Sulfate <=> Diphosphate + Adenylyl sulfate (R00529, EC 2.7.7.4). Catalysed by sulfate adenylyltransferase subunit 1: cysN (AWR26_04745); sulfate adenylyltransferase subunit 2: cysD (AWR26_04740).
  Adenylyl sulfate => 3'-Phosphoadenylyl sulfate. ATP + Adenylyl sulfate <=> ADP + 3'-Phosphoadenylyl sulfate (R00509, EC 2.7.1.25). Catalysed by adenylylsulfate kinase: cysC (AWR26_04750).

## Compounds on the reference map, across all species
ATP; ADP; CO2; Ammonia; AMP; GDP; Glycine; DNA; GTP; RNA; Glyoxylate; 3'-Phosphoadenylyl sulfate; Adenosine 3',5'-bisphosphate; Sulfate; L-Glutamine; ITP; Urea; IDP; D-Ribose 5-phosphate; 5-Phospho-alpha-D-ribose 1-diphosphate; IMP; dATP; GMP; Adenine; Carbamoyl phosphate; dADP; Oxalate; Adenosine; Adenylyl sulfate; Guanine; Hypoxanthine; dGTP; HCO3-; Inosine; ADP-ribose; Deoxyguanosine; dAMP; dGDP; dGMP; Urate; Xanthine; Guanosine; Allantoate; Deoxyadenosine; 3',5'-Cyclic AMP; (S)-Ureidoglycolate; alpha-D-Ribose 1-phosphate; Xanthosine 5'-phosphate; XTP; Oxalureate; 3',5'-Cyclic GMP; Guanosine 3',5'-bis(diphosphate); P1,P4-Bis(5'-adenosyl)tetraphosphate; P1,P4-Bis(5'-guanosyl) tetraphosphate; dIDP; dITP; 3'-AMP; Oxamate; Xanthosine; (S)-Ureidoglycine; (R)(-)-Allantoin; (S)-Allantoin; 2',3'-Cyclic AMP; N-Formiminoglycine; 5-Phosphoribosylamine; Aminoimidazole ribotide; Adenosine tetraphosphate; Inosine 5'-tetraphosphate; N6-(1,2-Dicarboxyethyl)-AMP; 5'-Phosphoribosylglycinamide; 5-Amino-4-imidazolecarboxyamide; 5'-Phosphoribosyl-N-formylglycinamide; P1,P4-Bis(5'-xanthosyl) tetraphosphate; Guanosine 3'-diphosphate 5'-triphosphate; 2-(Formamido)-N1-(5'-phosphoribosyl)acetamidine; 1-(5'-Phosphoribosyl)-5-amino-4-imidazolecarboxamide; 1-(5'-Phosphoribosyl)-5-formamido-4-imidazolecarboxamide; 1-(5-Phospho-D-ribosyl)-5-amino-4-imidazolecarboxylate; 1-(5'-Phosphoribosyl)-5-amino-4-(N-succinocarboxamide)-imidazole; 5-Aminoimidazole; Deoxyinosine; Urate-3-ribonucleoside; 5-Ureido-4-imidazole carboxylate; 5-Amino-4-imidazole carboxylate; Acetyl adenylate; Guanosine 3'-phosphate; 2',3'-Cyclic GMP; Imidazolone; 2'-Deoxyinosine 5'-phosphate; P1,P3-Bis(5'-adenosyl) triphosphate; 5'-Benzoylphosphoadenosine; 5'-Butyrylphosphoinosine; 5-Hydroxyisourate; 5-Hydroxy-2-oxo-4-ureido-2,5-dihydro-1H-imidazole-5-carboxylate; 5-Carboxyamino-1-(5-phospho-D-ribosyl)imidazole; N6-Succino-2-amino-2'-deoxyadenylate; dZMP; dZDP; dZTP; 8-Hydroxyadenine; 2,8-Dihydroxyadenine

## Modules complete in this genome
  De novo purine biosynthesis, PRPP + glutamine => IMP (M00048)
  Adenine ribonucleotide biosynthesis, IMP => ADP,ATP (M00049)
  Guanine ribonucleotide biosynthesis, IMP => GDP,GTP (M00050)
  Deoxyribonucleotide biosynthesis, ADP/GDP/CDP/UDP => dATP/dGTP/dCTP/dUTP (M00053)
  PRPP biosynthesis, ribose-5P => PRPP (M00005)

## Related pathways
  Pentose phosphate pathway; Arginine biosynthesis; Alanine, aspartate and glutamate metabolism; Glycine, serine and threonine metabolism; Histidine metabolism; Glyoxylate and dicarboxylate metabolism; Thiamine metabolism; Riboflavin metabolism; Folate biosynthesis
